RNA processing > ribonuclease activities > protein-only ribonuclease (RNase P)
Ananas comosus, MapMan bin assignment (PLAZA 5.0)

Identifier: 16.6.2
Parent bin: RNA processing > ribonuclease activities

Genes assigned to this bin (3):
- Aco019377
- LOC109725990 (proteinaceous RNase P 2)
- Aco004420
